# Multi-process regulation > ppGpp (hyperphosphorylated guanylate) signalling > bifunctional ppGpp synthetase and hydrolase (RSH)

Organism: Pisum sativum
Source: MapMan bin assignment (PLAZA 5.0)

Genes assigned to this bin (1):
- Psat4g174840

Identifier: 27.13.2
Parent bin: Multi-process regulation > ppGpp (hyperphosphorylated guanylate) signalling
